# LIM domain kinase 1 (Limk1, UniProt P53669)

Organism: Rattus norvegicus
EC: 2.7.11.1

## Function
Serine/threonine-protein kinase that plays an essential role in the regulation of actin filament dynamics. Acts downstream of several Rho family GTPase signal transduction pathways. Activated by upstream kinases including ROCK1, PAK1 and PAK4, which phosphorylate LIMK1 on a threonine residue located in its activation loop. LIMK1 subsequently phosphorylates and inactivates the actin binding/depolymerizing factors cofilin-1/CFL1, cofilin-2/CFL2 and destrin/DSTN, thereby preventing the cleavage of filamentous actin (F-actin), and stabilizing the actin cytoskeleton. In this way LIMK1 regulates several actin-dependent biological processes including cell motility, cell cycle progression, and differentiation. Phosphorylates TPPP on serine residues, thereby promoting microtubule disassembly. Stimulates axonal outgrowth and may be involved in brain development. Required for atypical chemokine receptor ACKR2-induced phosphorylation of cofilin (CFL1) (By similarity).

## Regulation
Serine/threonine-protein kinase PAK 1 activates (+) LIM domain kinase 1
LIM domain kinase 1 activates (+) Cofilin-actin-CAP1 complex